Pathway: Basal transcription factors - Paramormyrops kingsleyae
KEGG pathway pki03022
Organism: Paramormyrops kingsleyae (Eukaryotes > Animals > Fishes > other Teleostei)
The steps and any description are KEGG's general ones. This genome's genes are matched to them by orthology.
Class: Genetic Information Processing > Transcription

[Genes]
  cdk7 (111839336): cyclin-dependent kinase 7 [K02202; EC 2.7.11.22, 2.7.11.23]
  tbpl2 (111837018): TATA box-binding protein-like protein 2 [K03120]
  tbpl1 (111841258): TATA box-binding protein-like protein 1 isoform X1 [K03120]
  tbp (111849052): TATA-box-binding protein [K03120]
  gtf2a2 (111846389): transcription initiation factor TFIIA small subunit [K03123]
  gtf2b (111846481): transcription initiation factor TFIIB [K03124]
  taf1 (111855294): transcription initiation factor TFIID subunit 1-like isoform X1 [K03125; EC 2.3.1.48, 2.7.11.1]
  taf12 (111841658): transcription initiation factor TFIID subunit 12 [K03126]
  taf13 (111855205): transcription initiation factor TFIID subunit 13 [K03127]
  taf2 (111844843): transcription initiation factor TFIID subunit 2 isoform X1 [K03128]
  111832695: transcription initiation factor TFIID subunit 4-like isoform X1 [K03129]
  taf4 (111832843): transcription initiation factor TFIID subunit 4 isoform X1 [K03129]
  111848232: transcription initiation factor TFIID subunit 4-like [K03129]
  taf4b (111851651): transcription initiation factor TFIID subunit 4B isoform X1 [K03129]
  taf5l (111850733): TAF5-like RNA polymerase II p300/CBP-associated factor-associated factor 65 kDa subunit 5L [K03130]
  taf5 (111858845): transcription initiation factor TFIID subunit 5 isoform X1 [K03130]
  taf6 (111854464): transcription initiation factor TFIID subunit 6 [K03131]
  taf6l (111858516): TAF6-like RNA polymerase II p300/CBP-associated factor-associated factor 65 kDa subunit 6L [K03131]
  taf7 (111848121): transcription initiation factor TFIID subunit 7-like [K03132]
  taf10 (111856939): transcription initiation factor TFIID subunit 10 [K03134]
  taf11 (111858624): transcription initiation factor TFIID subunit 11 [K03135]
  gtf2e1 (111833494): transcription initiation factor TFIIE subunit alpha [K03136]
  gtf2f1 (111843243): transcription initiation factor TFIIF subunit alpha [K03138]
  gtf2f2b (111852768): transcription initiation factor TFIIF subunit beta [K03139; EC 5.6.2.-]
  gtf2h1 (111848002): general transcription factor IIH subunit 1 [K03141]
  gtf2h2 (111850286): general transcription factor IIH subunit 2-like protein [K03142]
  gtf2h3 (111850575): general transcription factor IIH subunit 3 isoform X1 [K03143]
  gtf2h4 (111842830): general transcription factor IIH subunit 4 [K03144]
  ccnh (111855611): cyclin-H isoform X1 [K06634]
  mnat1 (111851053): CDK-activating kinase assembly factor MAT1 isoform X1 [K10842]
  ercc3 (111840640): general transcription and DNA repair factor IIH helicase subunit XPB [K10843; EC 5.6.2.4]
  ercc2 (111844110): general transcription and DNA repair factor IIH helicase subunit XPD [K10844; EC 5.6.2.3]
  gtf2h5 (111841350): general transcription factor IIH subunit 5 [K10845]
  taf9 (111860886): transcription initiation factor TFIID subunit 9 [K14535]
  taf8 (111834295): transcription initiation factor TFIID subunit 8 [K14649]
  111838730: transcription initiation factor TFIID subunit 3-like isoform X1 [K14650]
  111842427: transcription initiation factor TFIID subunit 3-like isoform X1 [K14650]
